Organism: Ovis aries

Receptors in cell-cell communication lists:
1. NOTCH1: listed by ConnectomeDB2025; inferred from the human pair; PMID 21419176

Ligand: DLK1